Organism: Paracidovorax avenae ATCC 19860, genome GCF_000176855.2 (Betaproteobacteria); 5 of 9 orthologous groups of one pathway present.

- UbiA, 4-hydroxybenzoate polyprenyltransferase (COG0382; EC 2.5.1.39): ACAV_RS00420 (WP_013592599.1, 489 aa), ACAV_RS02760 (WP_013593056.1, 295 aa)
  an all-trans-polyprenyl diphosphate + 4-hydroxybenzoate = a 4-hydroxy-3-(all-trans-polyprenyl)benzoate + diphosphate
- UbiH, 2-polyprenyl-6-methoxyphenol hydroxylase (COG0654; EC 1.14.13.240): ACAV_RS00705 (WP_041828899.1, 440 aa), ACAV_RS03510 (WP_013593197.1, 435 aa), ACAV_RS04070 (WP_013593307.1, 385 aa), ACAV_RS05690 (WP_013593625.1, 411 aa), ACAV_RS08455 (WP_013594149.1, 547 aa), ACAV_RS09320 (WP_013594316.1, 405 aa), ACAV_RS09420 (WP_013594336.1, 396 aa), ACAV_RS10250 (WP_013594501.1, 779 aa), ACAV_RS16570 (WP_013595730.1, 775 aa), ACAV_RS18950 (WP_013596193.1, 385 aa)
  a 2-(all-trans-polyprenyl)phenol + NADPH + O2 + H(+) = a 3-(all-trans-polyprenyl)benzene-1,2-diol + NADP(+) + H2O
- AarF, Probable protein kinase of UbiI (COG0661): ACAV_RS17625 (WP_013595942.1, 522 aa)
- UbiG, 2-polyprenyl-6-hydroxyphenol methylase (COG2227; EC 2.1.1.222): ACAV_RS01235 (WP_244875544.1, 230 aa), ACAV_RS05365 (WP_013593560.1, 333 aa), ACAV_RS05980 (WP_013593681.1, 236 aa), ACAV_RS06635 (WP_013593803.1, 195 aa), ACAV_RS09780 (WP_013594408.1, 238 aa), ACAV_RS19900 (WP_013596376.1, 1287 aa), ACAV_RS21340 (WP_013596654.1, 244 aa)
  a 3-(all-trans-polyprenyl)benzene-1,2-diol + S-adenosyl-L-methionine = a 2-methoxy-6-(all-trans-polyprenyl)phenol + S-adenosyl-L-homocysteine + H(+)
- COQ7, Demethoxyubiquinone hydroxylase (COG2941; EC 1.14.99.60): ACAV_RS04305 (WP_013593350.1, 205 aa)
  a 5-methoxy-2-methyl-3-(all-trans-polyprenyl)benzene-1,4-diol + AH2 + O2 = a 3-demethylubiquinol + A + H2O
Not found in this genome: UbiC (COG3161), UbiD (COG0043), UbiX (COG0163), COQ4 (COG5031)

Pathway or system: Ubiquinone biosynthesis.
